Organism: Chara braunii
Source: MapMan bin assignment (PLAZA 5.0)

Genes assigned to this bin (1):
- CBR_g23072

MapMan bin: Protein biosynthesis > organelle machinery > plastidial ribosome > large ribosomal subunit proteome > component psRPL28
Identifier: 17.7.2.1.24
Parent bin: Protein biosynthesis > organelle machinery > plastidial ribosome > large ribosomal subunit proteome
